L-arginine biosynthesis in Ruficoccus amylovorans

Class: Amino-acid biosynthesis. Proteins placed by automatic annotation (unreviewed entries).

Sub-pathway: N(2)-acetyl-L-ornithine from L-glutamate
Step 1 of 4: amino-acid N-acetyltransferase (EC 2.3.1.1). Genes: argA (H5P28_16075, A0A842HGG6)
  L-glutamate + acetyl-CoA = N-acetyl-L-glutamate + CoA + H(+) [RHEA:24292]
Step 1 of 4: amino-acid N-acetyltransferase (EC 2.3.1.1); glutamate N-acetyltransferase (EC 2.3.1.35). Genes: argJ (H5P28_19395, A0A842HJZ1)
  L-glutamate + acetyl-CoA = N-acetyl-L-glutamate + CoA + H(+) [RHEA:24292]
  N(2)-acetyl-L-ornithine + L-glutamate = N-acetyl-L-glutamate + L-ornithine [RHEA:15349]
Step 2 of 4: acetylglutamate kinase (EC 2.7.2.8). Genes: argB (H5P28_19400, A0A842HMY0)
  N-acetyl-L-glutamate + ATP = N-acetyl-L-glutamyl 5-phosphate + ADP [RHEA:14629]
Step 3 of 4: N-acetyl-gamma-glutamyl-phosphate reductase (EC 1.2.1.38). Genes: argC (H5P28_19390, A0A842HJ77)
  N-acetyl-L-glutamate 5-semialdehyde + phosphate + NADP(+) = N-acetyl-L-glutamyl 5-phosphate + NADPH + H(+) [RHEA:21588]
Step 4 of 4: acetylornithine transaminase (EC 2.6.1.11). Genes: argD (H5P28_19405, A0A842HJ40)
  N(2)-acetyl-L-ornithine + 2-oxoglutarate = N-acetyl-L-glutamate 5-semialdehyde + L-glutamate [RHEA:18049]

Sub-pathway: carbamoyl phosphate from bicarbonate
Step 1 of 1: carbamoyl-phosphate synthase (glutamine-hydrolyzing) (EC 6.3.5.5). Genes: carA (H5P28_13805, A0A842HH64)
  hydrogencarbonate + L-glutamine + 2 ATP + H2O = carbamoyl phosphate + L-glutamate + 2 ADP + phosphate + 2 H(+) [RHEA:18633]
  L-glutamine + H2O = L-glutamate + NH4(+) [RHEA:15889]
Step 1 of 1: carbamoyl-phosphate synthase (glutamine-hydrolyzing) (EC 6.3.5.5); carbamoyl-phosphate synthase (ammonia) (EC 6.3.4.16). Genes: carB (H5P28_13525, A0A842HFI5)
  hydrogencarbonate + L-glutamine + 2 ATP + H2O = carbamoyl phosphate + L-glutamate + 2 ADP + phosphate + 2 H(+) [RHEA:18633]
  hydrogencarbonate + NH4(+) + 2 ATP = carbamoyl phosphate + 2 ADP + phosphate + 2 H(+) [RHEA:18029]

Sub-pathway: L-arginine from L-ornithine and carbamoyl phosphate
Step 2 of 3: argininosuccinate synthase (EC 6.3.4.5). Genes: argG (H5P28_08515, A0A842HCV2)
  L-citrulline + L-aspartate + ATP = 2-(N(omega)-L-arginino)succinate + AMP + diphosphate + H(+) [RHEA:10932]
Step 3 of 3: argininosuccinate lyase (EC 4.3.2.1). Genes: argH (H5P28_13745, A0A842HIA8)
  2-(N(omega)-L-arginino)succinate = fumarate + L-arginine [RHEA:24020]
